Biotin biosynthesis in Aeromicrobium erythreum AR18

Genome GCF_001509405.1 (Actinomycetota); 7 of 8 orthologous groups present.

- UbiE, Ubiquinone/menaquinone biosynthesis C-methylase UbiE/MenG (COG2226): Aeryth_RS03245 (WP_067854595.1, 230 aa), Aeryth_RS04385 (WP_067855153.1, 224 aa), Aeryth_RS10245 (WP_236749712.1, 243 aa), Aeryth_RS15875 (WP_067860665.1, 304 aa), Aeryth_RS15920 (WP_067860683.1, 238 aa), Aeryth_RS16335 (WP_067860826.1, 253 aa), Aeryth_RS16550 (WP_067860895.1, 244 aa)
- CypX, Cytochrome P450 (COG2124; EC 1.14.14.46): Aeryth_RS04085 (WP_236749813.1, 405 aa), Aeryth_RS04615 (WP_067855264.1, 406 aa), Aeryth_RS06135 (WP_236749834.1, 443 aa), Aeryth_RS09480 (WP_236749706.1, 426 aa), Aeryth_RS14515 (WP_067860191.1, 398 aa), Aeryth_RS14900 (WP_067860330.1, 436 aa), Aeryth_RS15845 (WP_202967683.1, 387 aa), Aeryth_RS15865 (WP_067860662.1, 406 aa), Aeryth_RS15890 (WP_067860671.1, 258 aa)
  a C2-C8-saturated long-chain fatty acyl-[ACP] + 2 reduced [flavodoxin] + 3 O2 = 6-carboxyhexanoyl-[ACP] + a fatty aldehyde + 2 oxidized [flavodoxin] + 3 H2O + 3 H(+)
- BioF, 7-keto-8-aminopelargonate synthetase (COG0156; EC 2.3.1.47): Aeryth_RS01920 (WP_067853932.1, 375 aa)
  6-carboxyhexanoyl-[ACP] + L-alanine + H(+) = (8S)-8-amino-7-oxononanoate + holo-[ACP] + CO2
- BioA, Adenosylmethionine-8-amino-7-oxononanoate aminotransferase (COG0161; EC 2.6.1.62): Aeryth_RS01925 (WP_083516554.1, 426 aa), Aeryth_RS09935 (WP_067857964.1, 471 aa)
  (8S)-8-amino-7-oxononanoate + S-adenosyl-L-methionine = S-adenosyl-4-methylsulfanyl-2-oxobutanoate + (7R,8S)-7,8-diammoniononanoate
- BioD, Dethiobiotin synthetase (COG0132; EC 6.3.3.3): Aeryth_RS01915 (WP_236749798.1, 204 aa)
  (7R,8S)-7,8-diammoniononanoate + CO2 + ATP = (4R,5S)-dethiobiotin + ADP + phosphate + 3 H(+)
- BioB, Biotin synthase (COG0502; EC 2.8.1.6): Aeryth_RS01930 (WP_067853935.1, 385 aa)
  (4R,5S)-dethiobiotin + (sulfur carrier)-SH + 2 reduced [2Fe-2S]-[ferredoxin] + 2 S-adenosyl-L-methionine = (sulfur carrier)-H + biotin + 2 5'-deoxyadenosine + 2 L-methionine + 2 oxidized [2Fe-2S]-[ferredoxin]
- BirA2, Biotin-protein ligase (COG0340; EC 6.3.4.15): Aeryth_RS04910 (WP_067855412.1, 281 aa)
  biotin + L-lysyl-[protein] + ATP = N(6)-biotinyl-L-lysyl-[protein] + AMP + diphosphate + H(+)
Not found in this genome: BioW (COG1424)
